A KEGG organism pathway
Organism: Toxoplasma gondii (Eukaryotes > Protists > Alveolates > Apicomplexans)
Derived from the reference map by orthology, which does not show that the pathway is active here.

Genes:
- SANT (7896778): SWI2/SNF2 ISWI-like SANT [K11654; EC 5.6.2.-]
- TGME49_278280 (7900390): WD domain, G-beta repeat-containing protein [K10752]
- TGME49_247250 (7897966): RbAp46 [K10752]
- HDAC3 (7895128): histone deacetylase HDAC3 [K06067; EC 3.5.1.98]
- HDAC2 (7899472): histone deacetylase HDAC2 [K06067; EC 3.5.1.98]
- TGME49_278440 (7900406): SWI2/SNF2 Brahma-like putative [K11647; EC 5.6.2.-]
- TGME49_320300 (7900842): SWI2/SNF2 Brahma-like putative [K11647; EC 5.6.2.-]
- TGME49_286920 (7899874): SWIRM domain-containing protein [K11649]
- ALP2A (7899578): actin like protein ALP2a [K11340]
- TGME49_247240 (7897984): ubiquitin carboxyl-terminal hydrolase, family 1 protein [K05610; EC 3.4.19.12]
- TGME49_293368 (7901431): TIP49 C-terminus family protein [K04499; EC 5.6.2.4]
- TGME49_219590 (7896837): RuvB family 1 protein [K04499; EC 5.6.2.4]
- TGME49_288860 (7898067): RuvB family 2 protein [K11338; EC 5.6.2.3]
- TGME49_215730 (7897071): Gas41, putative [K11341]
- TGME49_261580 (7899050): histone H2AX [K11251]
- TGME49_300200 (7895176): histone H2AZ [K11251]
- TGME49_261250 (7899550): histone H2A1 [K11251]
- ALP5 (7899562): actin-like protein ALP 5 [K11662]
- TGME49_277680 (7898761): hypothetical protein [K11663]
- TGME49_268370 (7901114): non-specific serine/threonine protein kinase [K08874]
- TGME49_232610 (7900571): histone acetyltransferase subunit nua4 protein [K11344]

Name of this pathway: ATP-dependent chromatin remodeling - Toxoplasma gondii
KEGG pathway tgo03082
Class: Genetic Information Processing > Chromosome
